Organism: Streptomyces davaonensis JCM 4913. Proteins placed by automatic annotation (unreviewed entries).

Member: cytochrome-c oxidase (EC 7.1.1.9). Genes: ctaD1 (BN159_1001, K4QX36), ctaD1 (BN159_1318, K4QXN4), ctaD1 (BN159_6280, K4RCP6), ctaD2 (BN159_6801, K4RCT2)
  4 Fe(II)-[cytochrome c] + O2 + 8 H(+)(in) = 4 Fe(III)-[cytochrome c] + 2 H2O + 4 H(+)(out) [RHEA:11436]

Pathway: oxidative phosphorylation (energy metabolism) in Streptomyces davaonensis JCM 4913.
